Benzoate degradation - Clostridium tyrobutyricum
KEGG pathway ctyk00362
Organism: Clostridium tyrobutyricum (Prokaryotes > Bacteria > Clostridia > Clostridium)
The steps and any description are KEGG's general ones. This genome's genes are matched to them by orthology.
Class: Metabolism > Xenobiotics biodegradation and metabolism

Reactions:
2-Hydroxymuconate <=> gamma-Oxalocrotonate (R03966, EC 5.3.2.6). Catalysed by 4-oxalocrotonate tautomerase: CTK_C11360.
(S)-3-Hydroxybutanoyl-CoA => Acetoacetyl-CoA. (S)-3-Hydroxybutanoyl-CoA + NADP+ <=> Acetoacetyl-CoA + NADPH + H+ (R01976, EC 1.1.1.157). Catalysed by 3-hydroxybutyryl-CoA dehydrogenase: hbd (CTK_C26330).
Acetoacetyl-CoA => Acetyl-CoA. 2 Acetyl-CoA <=> CoA + Acetoacetyl-CoA (R00238, EC 2.3.1.9). Catalysed by acetyl-CoA C-acetyltransferase: thl (CTK_C01450), CTK_C22290.
